# Biotin metabolism - Paenibacillus lentus
KEGG pathway plen00780
Organism: Paenibacillus lentus (Prokaryotes > Bacteria > Bacilli > Paenibacillus)
Derived from the reference map by orthology, which does not show that the pathway is active here.
Class: Metabolism > Metabolism of cofactors and vitamins

Biotin (vitamin H or vitamin B7) is the essential cofactor of biotin-dependent carboxylases, such as pyruvate carboxylase and acetyl-CoA carboxylase. Mammals cannot synthesize biotin, while in bacteria, fungi, and plants it is synthesized from pimelate thioester through different pathways. In E. coli and many organisms, pimelate thioester is derived from malonyl-ACP. The pathway starts with the methylation to malonyl-ACP methyl ester, followed by the fatty acid chain elongation cycle to form pimeloyl-ACP methyl ester, which is then demethylated to form pimeloyl-ACP. Pimeloyl-ACP is converted to biotin through the final four steps in the biotin bicyclic ring assembly, which are conserved among biotin-producing organisms. In B. subtilis, biotin is derived from pimeloyl-ACP formed by oxidative cleavage of long-chain acyl-ACPs. Some bacteria synthesize biotin from pimeloyl-CoA derived from pimelate. Biotin is covalently attached to biotin-dependent carboxylase by biotin protein ligase, also known as holocarboxylase synthase in mammals, to form an active holocarboxylase. After degradation of the biotinylated carboxylase into biocytin, it is further degraded by biotinidase to release free biotin, which is recycled in holocarboxylase synthesis. Biotin is catabolized by beta-oxidation of the valeric acid side chain or oxidation of sulfur in the heterocyclic ring.

Pimeloyl-ACP biosynthesis, BioC-BioH pathway, malonyl-ACP => pimeloyl-ACP (module M00572, partly present)
1. Malonyl-[acyl-carrier protein] => Malonyl-[acp] methyl ester. Reaction R09543. No gene is listed for this step.
2. Malonyl-[acp] methyl ester => 3-Ketoglutaryl-[acp] methyl ester. Malonyl-[acp] methyl ester + Malonyl-[acyl-carrier protein] <=> 3-Ketoglutaryl-[acp] methyl ester + CO2 + Acyl-carrier protein (R10115, EC 2.3.1.179). Catalysed by 3-oxoacyl-[acyl-carrier-protein] synthase II: fabF (EIM92_18025), fabF (EIM92_02750).
3. 3-Ketoglutaryl-[acp] methyl ester => 3-Hydroxyglutaryl-[acp] methyl ester. 3-Ketoglutaryl-[acp] methyl ester + NADPH + H+ <=> 3-Hydroxyglutaryl-[acp] methyl ester + NADP+ (R10116, EC 1.1.1.100). Catalysed by 3-oxoacyl-[acyl-carrier protein] reductase: EIM92_05795, fabG (EIM92_18035), EIM92_17510, EIM92_08780, EIM92_16050.
4. 3-Hydroxyglutaryl-[acp] methyl ester => Enoylglutaryl-[acp] methyl ester. 3-Hydroxyglutaryl-[acp] methyl ester <=> Enoylglutaryl-[acp] methyl ester + H2O (R10117, EC 4.2.1.59). Catalysed by 3-hydroxyacyl-[acyl-carrier-protein] dehydratase: fabZ (EIM92_06440).
5. Enoylglutaryl-[acp] methyl ester => Glutaryl-[acp] methyl ester. Enoylglutaryl-[acp] methyl ester + NADPH + H+ <=> Glutaryl-[acp] methyl ester + NADP+ (R10118, EC 1.3.1.10). Catalysed by enoyl-[acyl-carrier protein] reductase I: fabI (EIM92_00245).
6. Glutaryl-[acp] methyl ester => 3-Ketopimeloyl-[acp] methyl ester. Glutaryl-[acp] methyl ester + Malonyl-[acyl-carrier protein] <=> 3-Ketopimeloyl-[acp] methyl ester + CO2 + Acyl-carrier protein (R10119, EC 2.3.1.179). Catalysed by 3-oxoacyl-[acyl-carrier-protein] synthase II: fabF.
7. 3-Ketopimeloyl-[acp] methyl ester => 3-Hydroxypimeloyl-[acp] methyl ester. 3-Ketopimeloyl-[acp] methyl ester + NADPH + H+ <=> 3-Hydroxypimeloyl-[acp] methyl ester + NADP+ (R10120, EC 1.1.1.100). Catalysed by 3-oxoacyl-[acyl-carrier protein] reductase: EIM92_05795, fabG, EIM92_17510, EIM92_08780, EIM92_16050.
8. 3-Hydroxypimeloyl-[acp] methyl ester => Enoylpimeloyl-[acp] methyl ester. 3-Hydroxypimeloyl-[acp] methyl ester <=> Enoylpimeloyl-[acp] methyl ester + H2O (R10121, EC 4.2.1.59). Catalysed by 3-hydroxyacyl-[acyl-carrier-protein] dehydratase: fabZ.
9. Enoylpimeloyl-[acp] methyl ester => Pimeloyl-[acyl-carrier protein] methyl ester. Enoylpimeloyl-[acp] methyl ester + NADPH + H+ <=> Pimeloyl-[acyl-carrier protein] methyl ester + NADP+ (R10122, EC 1.3.1.10). Catalysed by enoyl-[acyl-carrier protein] reductase I: fabI.
10. Pimeloyl-[acyl-carrier protein] methyl ester => Pimeloyl-[acyl-carrier protein]. Reaction R09725. No gene is listed for this step.

Further reactions
Dethiobiotin => Biotin. Dethiobiotin + Sulfur donor + 2 S-Adenosyl-L-methionine + 2 e- + 2 H+ <=> Biotin + 2 L-Methionine + 2 5'-Deoxyadenosine (R01078, EC 2.8.1.6). Catalysed by biotin synthase: bioB (EIM92_18310).
Biotin => Biotinyl-5'-AMP. ATP + Biotin <=> Diphosphate + Biotinyl-5'-AMP (R01074, EC 6.3.4.15). Catalysed by BirA family transcriptional regulator, biotin operon repressor / biotin---[acetyl-CoA-carboxylase] ligase: EIM92_14410.
Biotinyl-5'-AMP => Holo-[carboxylase]. Biotinyl-5'-AMP + Apo-[carboxylase] <=> AMP + Holo-[carboxylase] (R05145, EC 6.3.4.15). Catalysed by BirA family transcriptional regulator, biotin operon repressor / biotin---[acetyl-CoA-carboxylase] ligase: EIM92_14410.
